FAD biosynthesis in Flavobacterium cheongpyeongense

Class: Cofactor biosynthesis. Proteins placed by automatic annotation (unreviewed entries).

Sub-pathway: FAD from FMN
Step 1 of 1: FAD synthase (EC 2.7.7.2); riboflavin kinase (EC 2.7.1.26). Genes: DMB65_13590 (A0A2V4BP89)
  FMN + ATP + H(+) = FAD + diphosphate [RHEA:17237]
  riboflavin + ATP = FMN + ADP + H(+) [RHEA:14357]
